Organism: Hordeum vulgare subsp. vulgare
Source: BarleyCyc enzyme list, placed on PMN pathways by enzyme name (computationally predicted pathway/genome database)

Reactions in order:
1. chorismate + L-glutamine => H+ + anthranilate + L-glutamate + pyruvate (EC 4.1.3.27)
   enzyme: anthranilate synthase, encoded by HORVU.MOREX.r3.4HG0389730, HORVU.MOREX.r3.5HG0527890, HORVU.MOREX.r3.2HG0173680, HORVU.MOREX.r3.3HG0221650
2. anthranilate + 5-phospho-α-D-ribose 1-diphosphate => N-(5-phosphoribosyl)-anthranilate + diphosphate (EC 2.4.2.18)
   enzyme: anthranilate phosphoribosyl transferase, encoded by HORVU.MOREX.r3.4HG0411100, HORVU.MOREX.r3.6HG0553870
3. N-(5-phosphoribosyl)-anthranilate => 1-(2-carboxyphenylamino)-1-deoxy-D-ribulose 5-phosphate (EC 5.3.1.24)
   enzyme: phosphoribosylanthranilate isomerase, encoded by HORVU.MOREX.r3.7HG0710820
4. H+ + 1-(2-carboxyphenylamino)-1-deoxy-D-ribulose 5-phosphate => (1S,2R)-1-C-(indol-3-yl)glycerol 3-phosphate + CO2 + H2O (EC 4.1.1.48)
   enzyme: indole-3-glycerol phosphate synthase, encoded by HORVU.MOREX.r3.7HG0744250, HORVU.MOREX.r3.2HG0174270, HORVU.MOREX.r3.5HG0470090
5. (1S,2R)-1-C-(indol-3-yl)glycerol 3-phosphate => indole + D-glyceraldehyde 3-phosphate (EC 4.1.2.8)
   enzyme: indoleglycerol phosphate aldolase, encoded by HORVU.MOREX.r3.5HG0519490, HORVU.MOREX.r3.5HG0519500, HORVU.MOREX.r3.5HG0519530, HORVU.MOREX.r3.1HG0093550, HORVU.MOREX.r3.3HG0221800
6. L-serine + indole => L-tryptophan + H2O (EC 4.2.1.122)
   enzyme: tryptophan synthase, encoded by HORVU.MOREX.r3.5HG0519490, HORVU.MOREX.r3.5HG0519530, HORVU.MOREX.r3.7HG0702290, HORVU.MOREX.r3.1HG0093550, HORVU.MOREX.r3.7HG0722940

Genes (17): HORVU.MOREX.r3.4HG0389730, HORVU.MOREX.r3.5HG0527890, HORVU.MOREX.r3.2HG0173680, HORVU.MOREX.r3.3HG0221650, HORVU.MOREX.r3.4HG0411100, HORVU.MOREX.r3.6HG0553870, HORVU.MOREX.r3.7HG0710820, HORVU.MOREX.r3.7HG0744250, HORVU.MOREX.r3.2HG0174270, HORVU.MOREX.r3.5HG0470090, HORVU.MOREX.r3.5HG0519490, HORVU.MOREX.r3.5HG0519500, HORVU.MOREX.r3.5HG0519530, HORVU.MOREX.r3.1HG0093550, HORVU.MOREX.r3.3HG0221800, HORVU.MOREX.r3.7HG0702290, HORVU.MOREX.r3.7HG0722940

This is the pathway L-tryptophan biosynthesis

Identifier: TRPSYN-PWY
Pathway class: L-tryptophan Biosynthesis
Linked pathways: L-serine -> L-serine biosynthesis I; L-glutamine -> L-glutamine biosynthesis I; 5-phospho-α-D-ribose 1-diphosphate -> PRPP biosynthesis
Evidence in the reference record: experimental

Summary (from the reference record of this pathway):
Tryptophan is an essential amino acid. It is synthesized by plants and microbes. The tryptophan biosynthesis pathway in plants is essentially the same as it occurs in microbes[PMID 7640526]. The primary role of the pathway in microbes is to supply tryptophan for protein biosynthesis. In contrast, plants also use the pathway to provide precursors for the synthesis of plant hormone auxin and plant secondary metabolites including glucosinolates and alkaloids. Like its counterpart in microbes, the plant enzyme, anthranilate synthase, catalyzing the first step of the pathway is feed-back regulated by the end product tryptophan[PMID 7972519]. Interestingly, naturally occurring feedback-insensitive anthranilate synthase has been reported in a few plants[PMID 9625706, 16989878]. Expression of the Arabidopsis anthranilate synthase genes is induced by wounding and pathogen infection[PMID 8400875]. The pathway occurs in the chloroplast[PMID 7890741].
